Pantothenate/CoA biosynthesis in Eubacterium minutum ATCC 700079

Genome GCA_003433295.1 (Clostridia); 5 of 13 orthologous groups present.

- PanD, Aspartate 1-decarboxylase (COG0853; EC 4.1.1.11): AXF21_02355 (ASS40856.1, 131 aa)
- GadA, Aspartate 1-decarboxylase (COG0076; EC 4.1.1.11): AXF21_06030 (ASS41902.1, 488 aa)
- PanC, Pantothenate synthetase (pantoate--beta-alanine ligase, AMP-forming) (COG0414; EC 6.3.2.1): AXF21_02360 (ASS40857.1, 281 aa)
- CoaD, Phosphopantetheine adenylyltransferase (COG0669; EC 2.7.7.3): AXF21_01615 (ASS40747.1, 159 aa)
- CoaE, Dephospho-CoA kinase (COG0237; EC 2.7.1.24): AXF21_01265 (ASS40688.1, 196 aa)
Not found in this genome: PanB (COG0413), PanE (COG1893), aPPS (COG1701), CoaA (COG1072), PanK (COG5146), PoK (COG1829), CoaBC (COG0452), CAB4 (COG1019)
